Organism: Aquipseudomonas alcaligenes NBRC 14159. Proteins placed by automatic annotation (unreviewed entries).

Sub-pathway: 1-deoxy-D-xylulose 5-phosphate from D-glyceraldehyde 3-phosphate and pyruvate
Step 1 of 1: 1-deoxy-D-xylulose-5-phosphate synthase (EC 2.2.1.7). Genes: dxs (PA6_017_00430, U2ZPD8)
  D-glyceraldehyde 3-phosphate + pyruvate + H(+) = 1-deoxy-D-xylulose 5-phosphate + CO2 [RHEA:12605]

Pathway: 1-deoxy-D-xylulose 5-phosphate biosynthesis (metabolic intermediate biosynthesis) in Aquipseudomonas alcaligenes NBRC 14159.
